Phytoene biosynthesis in Catenaria anguillulae PL171

Class: Carotenoid biosynthesis. Proteins placed by automatic annotation (unreviewed entries).

Sub-pathway: all-trans-phytoene from geranylgeranyl diphosphate
Step 1 of 1: 15-cis-phytoene synthase (EC 2.5.1.32); lycopene beta-cyclase (EC 5.5.1.19). Genes: BCR44DRAFT_1426577 (A0A1Y2HY17)
  2 (2E,6E,10E)-geranylgeranyl diphosphate = 15-cis-phytoene + 2 diphosphate [RHEA:34475]
  gamma-carotene = all-trans-beta-carotene [RHEA:32239]
  all-trans-lycopene = gamma-carotene [RHEA:32219]
